Organism: Jeongeupia USM3, genome GCF_001808185.1 (Betaproteobacteria); 1 of 2 orthologous groups of one pathway present.

- AsnB, Asparagine synthetase B (glutamine-hydrolyzing) (COG0367; EC 6.3.5.4): BJP62_RS11560 (WP_070529779.1, 606 aa)
  L-aspartate + L-glutamine + ATP + H2O = L-asparagine + L-glutamate + AMP + diphosphate + H(+)
Not found in this genome: AsnA (COG2502)

Pathway or system: Asparagine biosynthesis.
